Organism: Paenibacillus borealis. Proteins placed by automatic annotation (unreviewed entries).

Sub-pathway: IMP from hypoxanthine
Step 1 of 1: hypoxanthine phosphoribosyltransferase (EC 2.4.2.8). Genes: PBOR_28705 (A0A089LG59)
  IMP + diphosphate = hypoxanthine + 5-phospho-alpha-D-ribose 1-diphosphate [RHEA:17973]
  GMP + diphosphate = guanine + 5-phospho-alpha-D-ribose 1-diphosphate [RHEA:25424]
Step 1 of 1: hypoxanthine phosphoribosyltransferase (EC 2.4.2.8). Genes: PBOR_00295 (A0A089L285)
  GMP + diphosphate = guanine + 5-phospho-alpha-D-ribose 1-diphosphate [RHEA:25424]
  IMP + diphosphate = hypoxanthine + 5-phospho-alpha-D-ribose 1-diphosphate [RHEA:17973]

Pathway: IMP biosynthesis via salvage pathway (purine metabolism) in Paenibacillus borealis.
